A KEGG organism pathway
Organism: Oceanimonas sp. GK1 (Prokaryotes > Bacteria > other Gammaproteobacteria > Oceanimonas)
Derived from the reference map by orthology, which does not show that the pathway is active here.

[Reaction sequence 1]
(1) Pyruvate + Thiamin diphosphate => 2-(alpha-Hydroxyethyl)thiamine diphosphate. Pyruvate + Thiamin diphosphate <=> 2-(alpha-Hydroxyethyl)thiamine diphosphate + CO2 (R00014, EC 1.2.4.1). Catalysed by pyruvate dehydrogenase E1 component subunit alpha: GU3_11725; pyruvate dehydrogenase E1 component subunit beta: GU3_11720; pyruvate dehydrogenase E1 component: aceE (GU3_15345).
(2) 2-(alpha-Hydroxyethyl)thiamine diphosphate + Enzyme N6-(lipoyl)lysine <=> [Dihydrolipoyllysine-residue acetyltransferase] S-acetyldihydrolipoyllysine + Thiamin diphosphate (R03270, EC 1.2.4.1). Catalysed by pyruvate dehydrogenase E1 component subunit alpha: GU3_11725; pyruvate dehydrogenase E1 component subunit beta: GU3_11720; pyruvate dehydrogenase E1 component: aceE.
(3) [Dihydrolipoyllysine-residue acetyltransferase] S-acetyldihydrolipoyllysine => Acetyl-CoA + Enzyme N6-(dihydrolipoyl)lysine. Acetyl-CoA + Enzyme N6-(dihydrolipoyl)lysine <=> CoA + [Dihydrolipoyllysine-residue acetyltransferase] S-acetyldihydrolipoyllysine (R02569, EC 2.3.1.12). Catalysed by pyruvate dehydrogenase E2 component (dihydrolipoyllysine-residue acetyltransferase): GU3_11715, GU3_15340.
* Alternative to steps 1-3: Pyruvate => Acetyl-CoA. Pyruvate + CoA + NAD+ <=> Acetyl-CoA + CO2 + NADH + H+ (R00209, EC 1.2.1.104). Catalysed by pyruvate dehydrogenase E1 component subunit alpha: GU3_11725; pyruvate dehydrogenase E1 component subunit beta: GU3_11720; pyruvate dehydrogenase E1 component: aceE; dihydrolipoyl dehydrogenase: GU3_15335; pyruvate dehydrogenase E2 component (dihydrolipoyllysine-residue acetyltransferase): GU3_11715, GU3_15340.
(4) Enzyme N6-(dihydrolipoyl)lysine <=> Enzyme N6-(lipoyl)lysine. Enzyme N6-(dihydrolipoyl)lysine + NAD+ <=> Enzyme N6-(lipoyl)lysine + NADH + H+ (R07618, EC 1.8.1.4). Catalysed by dihydrolipoyl dehydrogenase: GU3_15335.

[Reaction sequence 2]
(1) Octanoyl-[acp] => [Lipoyl-carrier protein E2]-N6-octanoyl-L-lysine. Octanoyl-[acp] + Lipoyl-carrier protein E2 <=> [Lipoyl-carrier protein E2]-N6-octanoyl-L-lysine + Acyl-carrier protein (R12427, EC 2.3.1.181). Catalysed by lipoyl(octanoyl) transferase: GU3_06105.
(2) [Lipoyl-carrier protein E2]-N6-octanoyl-L-lysine => Enzyme N6-(dihydrolipoyl)lysine. [Lipoyl-carrier protein E2]-N6-octanoyl-L-lysine + [Fe-S] cluster scaffold protein carrying a [4Fe-4S]2+ cluster + 2 S-Adenosyl-L-methionine + 2 Reduced [2Fe-2S] ferredoxin + 8 H+ <=> Enzyme N6-(dihydrolipoyl)lysine + [Fe-S] cluster scaffold protein + 2 Hydrogen sulfide + 4 Fe2+ + 2 L-Methionine + 2 5'-Deoxyadenosine + 2 Oxidized [2Fe-2S] ferredoxin (R12423, EC 2.8.1.8). Catalysed by lipoyl synthase: GU3_06100.
(3) From the substrate of step 1: Octanoyl-[acp] => [Glycine cleavage system H]-N6-octanoyl-L-lysine. Octanoyl-[acp] + Glycine cleavage system H <=> [Glycine cleavage system H]-N6-octanoyl-L-lysine + Acyl-carrier protein (R12428, EC 2.3.1.181). Catalysed by lipoyl(octanoyl) transferase: GU3_06105.
(4) [Glycine cleavage system H]-N6-octanoyl-L-lysine => Dihydrolipoylprotein. [Glycine cleavage system H]-N6-octanoyl-L-lysine + [Fe-S] cluster scaffold protein carrying a [4Fe-4S]2+ cluster + 2 S-Adenosyl-L-methionine + 2 Reduced [2Fe-2S] ferredoxin + 8 H+ <=> Dihydrolipoylprotein + [Fe-S] cluster scaffold protein + 2 Hydrogen sulfide + 4 Fe2+ + 2 L-Methionine + 2 5'-Deoxyadenosine + 2 Oxidized [2Fe-2S] ferredoxin (R12424, EC 2.8.1.8). Catalysed by lipoyl synthase: GU3_06100.

[Reaction sequence 3]
(1) Glycine + Lipoylprotein <=> [Protein]-S8-aminomethyldihydrolipoyllysine + CO2 (R03425, EC 1.4.4.2). Catalysed by glycine cleavage system P protein (glycine dehydrogenase): GU3_07460.
(2) [Protein]-S8-aminomethyldihydrolipoyllysine + Tetrahydrofolate <=> Dihydrolipoylprotein + 5,10-Methylenetetrahydrofolate + Ammonia (R04125, EC 2.1.2.10). Catalysed by glycine cleavage system T protein (aminomethyltransferase): gcvT (GU3_07450).
(3) Dihydrolipoylprotein <=> Lipoylprotein. Dihydrolipoylprotein + NAD+ <=> Lipoylprotein + NADH + H+ (R03815, EC 1.8.1.4). Catalysed by dihydrolipoyl dehydrogenase: GU3_15335.
(4) From the substrate of step 2: Glycine + Tetrahydrofolate => Ammonia + 5,10-Methylenetetrahydrofolate. Glycine + Tetrahydrofolate + NAD+ <=> 5,10-Methylenetetrahydrofolate + Ammonia + CO2 + NADH + H+ (R01221, EC 1.4.1.27). Catalysed by glycine cleavage system P protein (glycine dehydrogenase): GU3_07460; dihydrolipoyl dehydrogenase: GU3_15335; glycine cleavage system T protein (aminomethyltransferase): gcvT; glycine cleavage system H protein: GU3_07455.

[Further reactions]
* Links Enzyme N6-(dihydrolipoyl)lysine + 2-Methylpropanoyl-CoA and [Dihydrolipoyllysine-residue (2-methylpropanoyl)transferase] S-(2-methylpropanoyl)dihydrolipoyllysine. 2-Methylpropanoyl-CoA + Enzyme N6-(dihydrolipoyl)lysine <=> CoA + [Dihydrolipoyllysine-residue (2-methylpropanoyl)transferase] S-(2-methylpropanoyl)dihydrolipoyllysine (R02662, EC 2.3.1.168). Catalysed by 2-oxoisovalerate dehydrogenase E2 component (dihydrolipoyl transacylase): GU3_06475.
* Links Enzyme N6-(dihydrolipoyl)lysine + (S)-2-Methylbutanoyl-CoA and [Dihydrolipoyllysine-residue (2-methylpropanoyl)transferase] S-(2-methylbutanoyl)dihydrolipoyllysine. (S)-2-Methylbutanoyl-CoA + Enzyme N6-(dihydrolipoyl)lysine <=> CoA + [Dihydrolipoyllysine-residue (2-methylpropanoyl)transferase] S-(2-methylbutanoyl)dihydrolipoyllysine (R03174, EC 2.3.1.168). Catalysed by 2-oxoisovalerate dehydrogenase E2 component (dihydrolipoyl transacylase): GU3_06475.
* Links Enzyme N6-(dihydrolipoyl)lysine + 3-Methylbutanoyl-CoA and [Dihydrolipoyllysine-residue (2-methylpropanoyl)transferase] S-(3-methylbutanoyl)dihydrolipoyllysine. 3-Methylbutanoyl-CoA + Enzyme N6-(dihydrolipoyl)lysine <=> CoA + [Dihydrolipoyllysine-residue (2-methylpropanoyl)transferase] S-(3-methylbutanoyl)dihydrolipoyllysine (R04097, EC 2.3.1.168). Catalysed by 2-oxoisovalerate dehydrogenase E2 component (dihydrolipoyl transacylase): GU3_06475.
* 2-Oxoglutarate + Thiamin diphosphate => 3-Carboxy-1-hydroxypropyl-ThPP. 2-Oxoglutarate + Thiamin diphosphate <=> 3-Carboxy-1-hydroxypropyl-ThPP + CO2 (R00621, EC 1.2.4.2). Catalysed by 2-oxoglutarate dehydrogenase E1 component: sucA (GU3_09305).
* 3-Carboxy-1-hydroxypropyl-ThPP + Enzyme N6-(lipoyl)lysine <=> [Dihydrolipoyllysine-residue succinyltransferase] S-succinyldihydrolipoyllysine + Thiamin diphosphate (R03316, EC 1.2.4.2). Catalysed by 2-oxoglutarate dehydrogenase E1 component: sucA.
* Links Thiamin diphosphate + 3-Methyl-2-oxobutanoic acid and 2-Methyl-1-hydroxypropyl-ThPP. 3-Methyl-2-oxobutanoic acid + Thiamin diphosphate <=> 2-Methyl-1-hydroxypropyl-ThPP + CO2 (R07599, EC 1.2.4.4). Catalysed by 2-oxoisovalerate dehydrogenase E1 component subunit alpha: GU3_06465; 2-oxoisovalerate dehydrogenase E1 component subunit beta: GU3_06470.
* Links 2-Methyl-1-hydroxypropyl-ThPP + Enzyme N6-(lipoyl)lysine and Thiamin diphosphate + [Dihydrolipoyllysine-residue (2-methylpropanoyl)transferase] S-(2-methylpropanoyl)dihydrolipoyllysine. 2-Methyl-1-hydroxypropyl-ThPP + Enzyme N6-(lipoyl)lysine <=> [Dihydrolipoyllysine-residue (2-methylpropanoyl)transferase] S-(2-methylpropanoyl)dihydrolipoyllysine + Thiamin diphosphate (R07600, EC 1.2.4.4). Catalysed by 2-oxoisovalerate dehydrogenase E1 component subunit alpha: GU3_06465; 2-oxoisovalerate dehydrogenase E1 component subunit beta: GU3_06470.
* Links Thiamin diphosphate + 4-Methyl-2-oxopentanoate and 3-Methyl-1-hydroxybutyl-ThPP. 4-Methyl-2-oxopentanoate + Thiamin diphosphate <=> 3-Methyl-1-hydroxybutyl-ThPP + CO2 (R07601, EC 1.2.4.4). Catalysed by 2-oxoisovalerate dehydrogenase E1 component subunit alpha: GU3_06465; 2-oxoisovalerate dehydrogenase E1 component subunit beta: GU3_06470.
* Links 3-Methyl-1-hydroxybutyl-ThPP + Enzyme N6-(lipoyl)lysine and Thiamin diphosphate + [Dihydrolipoyllysine-residue (2-methylpropanoyl)transferase] S-(3-methylbutanoyl)dihydrolipoyllysine. 3-Methyl-1-hydroxybutyl-ThPP + Enzyme N6-(lipoyl)lysine <=> [Dihydrolipoyllysine-residue (2-methylpropanoyl)transferase] S-(3-methylbutanoyl)dihydrolipoyllysine + Thiamin diphosphate (R07602, EC 1.2.4.4). Catalysed by 2-oxoisovalerate dehydrogenase E1 component subunit alpha: GU3_06465; 2-oxoisovalerate dehydrogenase E1 component subunit beta: GU3_06470.
* Links Thiamin diphosphate + (S)-3-Methyl-2-oxopentanoic acid and 2-Methyl-1-hydroxybutyl-ThPP. (S)-3-Methyl-2-oxopentanoic acid + Thiamin diphosphate <=> 2-Methyl-1-hydroxybutyl-ThPP + CO2 (R07603, EC 1.2.4.4). Catalysed by 2-oxoisovalerate dehydrogenase E1 component subunit alpha: GU3_06465; 2-oxoisovalerate dehydrogenase E1 component subunit beta: GU3_06470.
* Links 2-Methyl-1-hydroxybutyl-ThPP + Enzyme N6-(lipoyl)lysine and Thiamin diphosphate + [Dihydrolipoyllysine-residue (2-methylpropanoyl)transferase] S-(2-methylbutanoyl)dihydrolipoyllysine. 2-Methyl-1-hydroxybutyl-ThPP + Enzyme N6-(lipoyl)lysine <=> [Dihydrolipoyllysine-residue (2-methylpropanoyl)transferase] S-(2-methylbutanoyl)dihydrolipoyllysine + Thiamin diphosphate (R07604, EC 1.2.4.4). Catalysed by 2-oxoisovalerate dehydrogenase E1 component subunit alpha: GU3_06465; 2-oxoisovalerate dehydrogenase E1 component subunit beta: GU3_06470.
* [Dihydrolipoyllysine-residue succinyltransferase] S-glutaryldihydrolipoyllysine => Enzyme N6-(dihydrolipoyl)lysine + Glutaryl-CoA. Glutaryl-CoA + Enzyme N6-(dihydrolipoyl)lysine <=> CoA + [Dihydrolipoyllysine-residue succinyltransferase] S-glutaryldihydrolipoyllysine (R02571, EC 2.3.1.61). Catalysed by 2-oxoglutarate dehydrogenase E2 component (dihydrolipoamide succinyltransferase): GU3_09310.
* [Dihydrolipoyllysine-residue succinyltransferase] S-succinyldihydrolipoyllysine => Succinyl-CoA + Enzyme N6-(dihydrolipoyl)lysine. Succinyl-CoA + Enzyme N6-(dihydrolipoyl)lysine <=> CoA + [Dihydrolipoyllysine-residue succinyltransferase] S-succinyldihydrolipoyllysine (R02570, EC 2.3.1.61). Catalysed by 2-oxoglutarate dehydrogenase E2 component (dihydrolipoamide succinyltransferase): GU3_09310.

Name of this pathway: Lipoic acid metabolism - Oceanimonas sp. GK1
KEGG pathway oce00785
Class: Metabolism > Metabolism of cofactors and vitamins

[Modules complete in this genome]
* Glycine cleavage system (M00621)
* Pyruvate oxidation, pyruvate => acetyl-CoA (M00307)
* Lipoic acid biosynthesis, plants and bacteria, octanoyl-ACP => dihydrolipoyl-E2/H (M00881)
